A KEGG organism pathway
Organism: Marinobacter nanhaiticus (Prokaryotes > Bacteria > other Gammaproteobacteria > Marinobacter)
Derived from the reference map by orthology, which does not show that the pathway is active here.
Only part of this genome's gene assignments is listed here.

Reactions
* Benzoyl phosphate => Benzoate. Benzoyl phosphate + H2O <=> Benzoate + Orthophosphate (R01421, EC 3.6.1.7). Catalysed by acylphosphatase: yccX (RE428_30070).
* Phenol => 4-Hydroxybenzoate. 4-Hydroxybenzoate <=> Phenol + CO2 (R01238, EC 4.1.1.61). Catalysed by flavin prenyltransferase: ubiX (RE428_36370).
* Benzamide => Benzoate. Benzamide + H2O <=> Benzoate + Ammonia (R05590, EC 3.5.1.4). Catalysed by amidase: RE428_03060, RE428_04050, RE428_22450.

Name of this pathway: Aminobenzoate degradation - Marinobacter nanhaiticus
KEGG pathway mnk00627
Class: Metabolism > Xenobiotics biodegradation and metabolism
